Pathway: Methane metabolism - eko
KEGG pathway eko00680
Organism: eko
The steps and any description are KEGG's general ones. This genome's genes are matched to them by orthology.
Class: Metabolism > Energy metabolism

Methane is metabolized principally by methanotrophs and methanogens in the global carbon cycle. Methanotrophs consume methane as the only source of carbon, while methanogens produce methane as a metabolic byproduct. Methylotrophs, which are microorganisms that can obtain energy for growth by oxidizing one-carbon compounds, such as methanol and methane, are situated between methanotrophs and methanogens. Methanogens can obtain energy for growth by converting a limited number of substrates to methane under anaerobic conditions. Three types of methanogenic pathways are known: CO2 to methane, methanol to methane, and acetate to methane. Methanogens use 2-mercaptoethanesulfonate (CoM; coenzyme M) as the terminal methyl carrier in methanogenesis and have four enzymes for CoM biosynthesis. Coenzyme B-Coenzyme M heterodisulfide reductase (Hdr), requiring for the final reaction steps of methanogenic pathway, is divided into two types: cytoplasmic HdrABC in most methanogens and membrane-bound HdrED in Methanosarcina species. In methanotrophs and methyltrophs methane is oxidized to form formaldehyde, which is at the diverging point for further oxidation to CO2 for energy source and assimilation for biosynthesis. There are three pathways that convert formaldehyde to C2 or C3 compounds: serine pathway, ribulose monophosphate pathway, and xylulose monophosphate pathway. The first two pathways are found in prokaryotes and the third is found in yeast. As a special case of methylotrophs, various amines can be used as carbon sources in trimethylamine metabolism.

Serine biosynthesis, glycerate-3P => serine (module M00020, complete in this genome):
(1) 3-Phospho-D-glycerate => 3-Phosphonooxypyruvate. 3-Phospho-D-glycerate + NAD+ <=> 3-Phosphonooxypyruvate + NADH + H+ (R01513, EC 1.1.1.95). Catalysed by D-3-phosphoglycerate dehydrogenase / 2-oxoglutarate reductase: EKO11_0819.
(2) 3-Phosphonooxypyruvate => O-Phospho-L-serine. O-Phospho-L-serine + 2-Oxoglutarate <=> 3-Phosphonooxypyruvate + L-Glutamate (R04173, EC 2.6.1.52). Catalysed by phosphoserine aminotransferase: EKO11_2923.
(3) O-Phospho-L-serine => L-Serine. O-Phospho-L-serine + H2O <=> L-Serine + Orthophosphate (R00582, EC 3.1.3.3). Catalysed by phosphoserine phosphatase: EKO11_3926.

Formaldehyde assimilation, xylulose monophosphate pathway (module M00344, partly present):
(1) Formaldehyde => Glycerone. Reaction R01440. No gene is listed for this step.
(2) Glycerone => Glycerone phosphate. Reaction R01011. No gene is listed for this step.
(3) Glycerone phosphate <=> D-Fructose 1,6-bisphosphate. D-Fructose 1,6-bisphosphate <=> Glycerone phosphate + D-Glyceraldehyde 3-phosphate (R01068, EC 4.1.2.13). Catalysed by fructose-bisphosphate aldolase, class II: EKO11_0806; fructose-bisphosphate aldolase, class I: EKO11_1657.
(4) D-Fructose 1,6-bisphosphate => D-Fructose 6-phosphate. D-Fructose 1,6-bisphosphate + H2O <=> D-Fructose 6-phosphate + Orthophosphate (R00762, EC 3.1.3.11). Catalysed by fructose-1,6-bisphosphatase II: EKO11_0796; fructose-1,6-bisphosphatase I: EKO11_4079.

Further reactions:
Glycine => L-Serine. 5,10-Methylenetetrahydrofolate + Glycine + H2O <=> Tetrahydrofolate + L-Serine (R00945, EC 2.1.2.1). Catalysed by glycine hydroxymethyltransferase: EKO11_1182.
2-Phospho-D-glycerate <=> Phosphoenolpyruvate. 2-Phospho-D-glycerate <=> Phosphoenolpyruvate + H2O (R00658, EC 4.2.1.11). Catalysed by enolase 1/2/3: EKO11_0989.
Phosphoenolpyruvate => Oxaloacetate. Orthophosphate + Oxaloacetate <=> H2O + Phosphoenolpyruvate + CO2 (R00345, EC 4.1.1.31). Catalysed by phosphoenolpyruvate carboxylase: EKO11_4356.
Oxaloacetate => (S)-Malate. (S)-Malate + NAD+ <=> Oxaloacetate + NADH + H+ (R00342, EC 1.1.1.37). Catalysed by malate dehydrogenase: EKO11_0488.
Acetate <=> Acetyl phosphate. ATP + Acetate <=> ADP + Acetyl phosphate (R00315, EC 2.7.2.1). Catalysed by acetate kinase: EKO11_1469.
Acetyl phosphate <=> Acetyl-CoA. Acetyl-CoA + Orthophosphate <=> CoA + Acetyl phosphate (R00230, EC 2.3.1.8). Catalysed by phosphate acetyltransferase: EKO11_1468.
Acetate <=> Acetyl-CoA. ATP + Acetate + CoA <=> AMP + Diphosphate + Acetyl-CoA (R00235, EC 6.2.1.1). Catalysed by acetyl-CoA synthetase: EKO11_4251.
(2R)-3-Sulfolactate => 3-Sulfopyruvate. (2R)-3-Sulfolactate + NAD+ <=> 3-Sulfopyruvate + NADH + H+ (R07136, EC 1.1.1.37). Catalysed by malate dehydrogenase: EKO11_0488.
D-Fructose 6-phosphate => D-Fructose 1,6-bisphosphate. ATP + D-Fructose 6-phosphate <=> ADP + D-Fructose 1,6-bisphosphate (R00756, EC 2.7.1.11). Catalysed by 6-phosphofructokinase 1: EKO11_4399; 6-phosphofructokinase 2: EKO11_2053.
L-Serine => 5,10-Methylenetetrahydromethanopterin. L-Serine + 5,6,7,8-Tetrahydromethanopterin <=> 5,10-Methylenetetrahydromethanopterin + Glycine + H2O (R09099, EC 2.1.2.1). Catalysed by glycine hydroxymethyltransferase: EKO11_1182.
2-Phospho-D-glycerate <=> 3-Phospho-D-glycerate (R01518, EC 5.4.2.11, 5.4.2.12). Catalysed by 2,3-bisphosphoglycerate-dependent phosphoglycerate mutase: EKO11_3131; 2,3-bisphosphoglycerate-independent phosphoglycerate mutase: EKO11_0108; 2,3-bisphosphoglycerate-dependent phosphoglycerate mutase: EKO11_3918.
Formate => CO2. Formate + NAD+ <=> H+ + CO2 + NADH (R00519, EC 1.17.1.9). Catalysed by formate dehydrogenase major subunit: EKO11_4462, EKO11_4463; formate dehydrogenase iron-sulfur subunit: EKO11_4464; formate dehydrogenase subunit gamma: EKO11_4465.
CO2 => Formate. CO2 + Hydrogen <=> Formate (R12754, EC 1.17.98.5). Catalysed by formate dehydrogenase (hydrogenase) / hydrogen-dependent carbon dioxide reductase: EKO11_4240.
Pyruvate => Phosphoenolpyruvate. ATP + Pyruvate + H2O <=> AMP + Phosphoenolpyruvate + Orthophosphate (R00199, EC 2.7.9.2). Catalysed by pyruvate, water dikinase: EKO11_2073.
S-(Hydroxymethyl)glutathione => S-Formylglutathione. S-(Hydroxymethyl)glutathione + NAD+ <=> S-Formylglutathione + NADH + H+ (R06983, EC 1.1.1.284). Catalysed by S-(hydroxymethyl)glutathione dehydrogenase / alcohol dehydrogenase: EKO11_3486.
S-Formylglutathione => Formate. S-Formylglutathione + H2O <=> Formate + Glutathione (R00527, EC 3.1.2.12). Catalysed by S-formylglutathione hydrolase: EKO11_1600, EKO11_3487.
Trimethylamine N-oxide => Trimethylamine. Trimethylamine + 2 Ferricytochrome c + H2O <=> Trimethylamine N-oxide + 2 Ferrocytochrome c + 2 H+ (R02560, EC 1.7.2.3). Catalysed by trimethylamine-N-oxide reductase (cytochrome c): EKO11_2833; trimethylamine-N-oxide reductase (cytochrome c): EKO11_1896.

Other genes on the map:
EKO11_2834: trimethylamine-N-oxide reductase c-type cytochrome TorC [K03532]
EKO11_2832: chaperone protein TorD [K03533]
EKO11_1895: NapC/NirT cytochrome c domain protein [K07821]

Compounds on the reference map, across all species:
CO2; Pyruvate; Acetyl-CoA; Acetate; Oxaloacetate; Glycine; Glyoxylate; Formate; L-Serine; Formaldehyde; Phosphoenolpyruvate; L-Tyrosine; D-Fructose 6-phosphate; Tetrahydrofolate; Glycerone phosphate; D-Glyceraldehyde 3-phosphate; Methanol; 5,10-Methylenetetrahydrofolate; (S)-Malate; Hydroxypyruvate; Glycerone; 3-Phospho-D-glycerate; D-Ribulose 5-phosphate; Methylamine; Acetyl phosphate; D-Xylulose 5-phosphate; CO; D-Glycerate; 2-Oxoadipate; D-Fructose 1,6-bisphosphate; Tyramine; Dimethylamine; Trimethylamine; Sulfoacetaldehyde; 2-Phospho-D-glycerate; Methanofuran; Coenzyme F420; Formylmethanofuran; O-Phospho-L-serine; S-Formylglutathione; N-Methyl-L-glutamate; Reduced coenzyme F420; Trimethylamine N-oxide; 5,6,7,8-Tetrahydromethanopterin; 5-Formyl-5,6,7,8-tetrahydromethanopterin; Methane; 3-Phosphonooxypyruvate; Coenzyme M; 2-(Methylthio)ethanesulfonate; 5,10-Methenyltetrahydromethanopterin; L-Malyl-CoA; 5,10-Methylenetetrahydromethanopterin; 5-Methyl-5,6,7,8-tetrahydromethanopterin; Coenzyme B; 5-Amino-6-(1-D-ribitylamino)uracil; Coenzyme M 7-mercaptoheptanoylthreonine-phosphate heterodisulfide; 3-Sulfopyruvate; D-arabino-Hex-3-ulose 6-phosphate; (2R)-O-Phospho-3-sulfolactate; (2R)-3-Sulfolactate; S-(Hydroxymethyl)glutathione; (R)-(Homo)2-citrate; 2-Oxopimelate; 2-Oxosuberate; 7-Oxoheptanoic acid; 7-Mercaptoheptanoic acid; 7-Mercaptoheptanoylthreonine; (-)-threo-Iso(homo)2-citrate; (R)-(Homo)3-citrate; (-)-threo-Iso(homo)3-citrate; 5-Methyl-H4SPT; Tetrahydrosarcinapterin; Coenzyme F420-3; Coenzyme F420-1; Coenzyme F420-0; 7,8-Didemethyl-8-hydroxy-5-deazariboflavin; (2S)-Lactyl-2-diphospho-5'-guanosine; (2S)-2-Phospholactate; cis-(Homo)2-aconitate; cis-(Homo)3-aconitate; gamma-Glutamyltyramine; (5-Formylfuran-3-yl)methyl phosphate; [5-(Aminomethyl)furan-3-yl]methyl phosphate; [5-(Aminomethyl)furan-3-yl]methyl diphosphate; (4-{4-[2-(gamma-L-Glutamylamino)ethyl]phenoxymethyl}furan-2-yl)methanamine; 5-Amino-5-(4-hydroxybenzyl)-6-(D-ribitylimino)-5,6-dihydrouracil; Dehydro coenzyme F420-0; Enolpyruvoyl-2-diphospho-5'-guanosine

Modules complete in this genome:
Serine biosynthesis, glycerate-3P => serine (M00020)

Related pathways:
Glycolysis / Gluconeogenesis; Pentose phosphate pathway; Glycine, serine and threonine metabolism; Lysine biosynthesis; Glyoxylate and dicarboxylate metabolism; Other carbon fixation pathways; Riboflavin metabolism; Folate biosynthesis; Nitrogen metabolism; Sulfur metabolism
